L-phenylalanine biosynthesis in Dyella tabacisoli

Class: Amino-acid biosynthesis. Proteins placed by automatic annotation (unreviewed entries).

Sub-pathway: phenylpyruvate from prephenate
Step 1 of 1: prephenate dehydratase (EC 4.2.1.51); chorismate mutase (EC 5.4.99.5). Genes: DVJ77_00675 (A0A369URQ1)
  prephenate + H(+) = 3-phenylpyruvate + CO2 + H2O [RHEA:21648]
  chorismate = prephenate [RHEA:13897]
